# Apelin signaling pathway - Aphelocoma coerulescens (scrub jay)
KEGG pathway acoe04371
Organism: Aphelocoma coerulescens (scrub jay) (Eukaryotes > Animals > Birds > Passeriformes)
The steps and any description are KEGG's general ones. This genome's genes are matched to them by orthology.
Only part of this genome's gene assignments is listed here.
Class: Environmental Information Processing > Signal transduction

Apelin is an endogenous peptide capable of binding the apelin receptor (APJ), which was originally described as an orphan G-protein-coupled receptor. Apelin and APJ are widely expressed in various tissues and organ systems. They are implicated in different key physiological processes such as angiogenesis, cardiovascular functions, cell proliferation and energy metabolism regulation. On the other hand, this ligand receptor couple is also involved in several pathologies including diabetes, obesity, cardiovascular disease and cancer.

## Interactions and regulation (reference wiring, genes placed by orthology)
* JAG1 induces expression of CCND1.
* APLN/APELA activates APLNR.
* APLN/APELA represses expression of TGFBR1 and SERPINE1.
* APLNR binds GNAI3 group (GNAI3, GNAI2, GNAI1, GNB1, GNB5, GNG3, GNG4, GNG5, GNG7, GNG10, GNG12, GNG13, GNGT2, 138106361 [GNG11]), GNB1 group (GNB1, GNB5, GNG3, GNG4, GNG5, GNG7, GNG10, GNG12, GNG13, GNGT2, 138102741 [GNAQ], 138106361 [GNG11]) and GNA13 group (GNA13, GNB1, GNB5, GNG3, GNG4, GNG5, GNG7, GNG10, GNG12, GNG13, GNGT2, 138106361 [GNG11]).
* APLNR indirectly induces expression of PIK3C3/PIK3R4.
* GNAI3 group activates PIK3CG/PIK3R6/PIK3R5 and PRKCE.
* GNAI3 group inhibits ADCY1 group (ADCY1, ADCY2, ADCY3, ADCY5, ADCY6, ADCY7, ADCY8, ADCY9).
* PRKCE activates HRAS group (HRAS, KRAS, NRAS, RRAS2, MRAS), SLC9A1 and MYLK4 group (MYLK4, MYLK, MYLK3, MYLK2).
* MYLK4 group activates MYL2/MYL3/138099493 [MYL4] by phosphorylation.
* HRAS group activates RAF1.
* RAF1 activates MAP2K1/MAP2K2 by phosphorylation.
* MAP2K1/MAP2K2 activates MAPK1 by phosphorylation.
* MAPK1 activates RPS6KB2/RPS6KB1 by phosphorylation.
* MAPK1 activates SLC9A1.
* RPS6KB2/RPS6KB1 activates RPS6.
* ADCY1 group activates 3',5'-Cyclic AMP.
* 3',5'-Cyclic AMP activates PRKACB.
* PRKACB activates 138100879 [LIPE] by phosphorylation.
* PIK3CG/PIK3R6/PIK3R5 acts indirectly on AKT3/AKT1 (phosphorylation).
* AKT3/AKT1 activates NOS1/NOS2/NOS3, MAPK1 and PDE3B by phosphorylation.
* AKT3/AKT1 indirectly activates MTOR.
* NOS1/NOS2/NOS3 activates Nitric oxide.
* MTOR activates RPS6KB2/RPS6KB1 by phosphorylation.
* MAPK1 activates RPS6KB2/RPS6KB1.
* MAPK1 induces expression of EGR1 and JAG1.
* EGR1 induces expression of SPP1.
* PDE3B inhibits 3',5'-Cyclic AMP.
* GNB1 group activates PRKAA1 group (PRKAA1, PRKAA2, PRKAB2, PRKAB1, PRKAG1, PRKAG2, PRKAG3, 138102789 [PRKAA]), HRAS group and PLCB3 group (PLCB3, PLCB1, PLCB4, PLCB2).
* PLCB3 group activates D-myo-Inositol 1,4,5-trisphosphate and Diacylglycerol.
* Diacylglycerol activates PRKCE.
* D-myo-Inositol 1,4,5-trisphosphate activates ITPR1/ITPR2/ITPR3 and RYR1/RYR2/RYR3.
* RYR1/RYR2/RYR3 activates Calcium cation.
* Calcium cation activates CALM2 group (CALM2, CALM1, CALML4, 138120959 [CALM]).
* CALM2 group activates MYLK4 group and NOS1/NOS2/NOS3.
* PRKAA1 group induces expression of PLIN1.
* PRKAA1 group indirectly induces expression of PPARGC1A and KLF2.
* PRKAA1 group indirectly represses expression of SPHK1.
* PPARGC1A induces expression of NRF1 and TFAM.
* KLF2 induces expression of NOS1/NOS2/NOS3.
* SPHK1 activates Sphingosine 1-phosphate.
* PIK3C3/PIK3R4 binds BECN1.
* BECN1 activates MAP1LC3C/MAP1LC3B/MAP1LC3A.
* GNA13 group indirectly activates CAMK4/138099727 [CAMK4].
* CAMK4/138099727 [CAMK4] inhibits HDAC5/HDAC4 by phosphorylation.
* HDAC5/HDAC4 represses expression of MEF2A/MEF2B/MEF2C.
* MEF2A/MEF2B/MEF2C induces expression of KLF2.
* TGFBR1 activates SMAD2/SMAD3/138102840 [SMAD2].
* SERPINE1 inhibits PLAT.
* PLAT inhibits Fibrin.
* SMAD2/SMAD3/138102840 [SMAD2] induces expression of SPHK1, ACTA2 and CCN2/138122029 [CTGF].
* SMAD2/SMAD3/138102840 [SMAD2] represses expression of CDH1.
* AGTR1 activates SERPINE1.

## Genes
* MYLK4 (138106894): myosin-light-chain kinase [K00907; EC 2.7.11.18]
* MYLK (138113146): myosin-light-chain kinase [K00907; EC 2.7.11.18]
* MYLK3 (138116960): myosin-light-chain kinase [K00907; EC 2.7.11.18]
* MYLK2 (138120966): myosin-light-chain kinase [K00907; EC 2.7.11.18]
* PIK3C3 (138103391): phosphatidylinositol 3-kinase [K00914; EC 2.7.1.137]
* PLAT (138121732): tissue plasminogen activator [K01343; EC 3.4.21.68]
* CALM2 (138107915): calmodulin [K02183]
* CALM1 (138111764): calmodulin [K02183]
* CALML4 (138116460): calmodulin [K02183]
* 138120959: calmodulin [K02183]
* HRAS (138111391): GTPase HRas [K02833]
* RPS6 (138103351): small subunit ribosomal protein S6e [K02991]
* SERPINE1 (138101501): plasminogen activator inhibitor 1 [K03982]
* AGTR1 (138114691): angiotensin II receptor type 1 [K04166]
* APLNR (138112086): apelin receptor [K04174]
* PRKACB (138114003): protein kinase A [K04345; EC 2.7.11.11]
* GNG12 (138114340): guanine nucleotide-binding protein G(I)/G(S)/G(O) subunit gamma-12 [K04347]
* RAF1 (138117512): RAF proto-oncogene serine/threonine-protein kinase [K04366; EC 2.7.11.1]
* MAP2K1 (138116234): mitogen-activated protein kinase kinase 1 [K04368; EC 2.7.12.2]
* MAP2K2 (138099676): mitogen-activated protein kinase kinase 2 [K04369; EC 2.7.12.2]
* MAPK1 (138119433): mitogen-activated protein kinase 1/3 [K04371; EC 2.7.11.24]
* MEF2C (138102921): MADS-box transcription enhancer factor 2C [K04454]
* AKT3 (138107969): RAC serine/threonine-protein kinase [K04456; EC 2.7.11.1]
* AKT1 (138111905): RAC serine/threonine-protein kinase [K04456; EC 2.7.11.1]
* 138102840: mothers against decapentaplegic homolog 2 [K04500]
* SMAD2 (138103057): mothers against decapentaplegic homolog 2 [K04500]
* CCND1 (138111153): G1/S-specific cyclin-D1 [K04503]
* GNB1 (138121584): guanine nucleotide-binding protein G(I)/G(S)/G(T) subunit beta-1 [K04536]
* GNB5 (138116712): guanine nucleotide-binding protein subunit beta-5 [K04539]
* GNG3 (138100360): guanine nucleotide-binding protein G(I)/G(S)/G(O) subunit gamma-3 [K04540]
* GNG4 (138107236): guanine nucleotide-binding protein G(I)/G(S)/G(O) subunit gamma-4 [K04541]
* GNG5 (138114002): guanine nucleotide-binding protein G(I)/G(S)/G(O) subunit gamma-5 [K04542]
* GNG7 (138099597): guanine nucleotide-binding protein G(I)/G(S)/G(O) subunit gamma-7 [K04543]
* GNG10 (138103050): guanine nucleotide-binding protein G(I)/G(S)/G(O) subunit gamma-10 [K04545]
* 138106361: guanine nucleotide-binding protein G(I)/G(S)/G(O) subunit gamma-11 [K04546]
* GNG13 (138118914): guanine nucleotide-binding protein G(I)/G(S)/G(O) subunit gamma-13 [K04547]
* GNGT2 (138099260): guanine nucleotide-binding protein G(I)/G(S)/G(O) subunit gamma-T2 [K04549]
* GNAI3 (138099026): guanine nucleotide-binding protein G(i) subunit alpha [K04630]
* GNAI2 (138117454): guanine nucleotide-binding protein G(i) subunit alpha [K04630]
* GNAI1 (138121817): guanine nucleotide-binding protein G(i) subunit alpha [K04630]
* 138102741: guanine nucleotide-binding protein G(q) subunit alpha [K04634]
* GNA13 (138119962): guanine nucleotide-binding protein subunit alpha-13 [K04639]
* TGFBR1 (138106748): TGF-beta receptor type-1 [K04674; EC 2.7.11.30]
* RPS6KB2 (138111101): ribosomal protein S6 kinase beta [K04688; EC 2.7.11.1]
* RPS6KB1 (138120570): ribosomal protein S6 kinase beta [K04688; EC 2.7.11.1]
* SPHK1 (138120202): sphingosine kinase [K04718; EC 2.7.1.91]
* ITPR1 (138117861): inositol 1,4,5-triphosphate receptor type 1 [K04958]
* ITPR2 (138104249): inositol 1,4,5-triphosphate receptor type 2 [K04959]
* ITPR3 (138098860): inositol 1,4,5-triphosphate receptor type 3 [K04960]
* RYR1 (138100457): ryanodine receptor 1 [K04961]
* RYR2 (138108146): ryanodine receptor 2 [K04962]
* RYR3 (138112058): ryanodine receptor 3 [K04963]
* APLN (138110263): apelin [K05225]
* CDH1 (138116837): cadherin 1, type 1, E-cadherin [K05689]
* SLC9A1 (138122010): solute carrier family 9 (sodium/hydrogen exchanger), member 1 [K05742]
* SLC8A2 (138100486): solute carrier family 8 (sodium/calcium exchanger) [K05849]
* SLC8A1 (138107654): solute carrier family 8 (sodium/calcium exchanger) [K05849]
* SLC8A3 (138111552): solute carrier family 8 (sodium/calcium exchanger) [K05849]
* PLCB3 (138100332): phosphatidylinositol phospholipase C, beta [K05858; EC 3.1.4.11]
* PLCB1 (138107578): phosphatidylinositol phospholipase C, beta [K05858; EC 3.1.4.11]
* PLCB4 (138107581): phosphatidylinositol phospholipase C, beta [K05858; EC 3.1.4.11]
* PLCB2 (138111230): phosphatidylinositol phospholipase C, beta [K05858; EC 3.1.4.11]
* 138099727: calcium/calmodulin-dependent protein kinase IV [K05869; EC 2.7.11.17]
* CAMK4 (138103933): calcium/calmodulin-dependent protein kinase IV [K05869; EC 2.7.11.17]
* JAG1 (138107586): jagged-1 [K06052]
* SPP1 (138109423): secreted phosphoprotein 1 [K06250]
* CCN2 (138108303): connective tissue growth factor (insulin-like growth factor-binding protein 8) [K06827]
* 138122029: connective tissue growth factor (insulin-like growth factor-binding protein 8) [K06827]
* 138100879: hormone-sensitive lipase [K07188; EC 3.1.1.79]
* 138102789: 5'-AMP-activated protein kinase, catalytic alpha subunit [K07198; EC 2.7.11.31]
* PRKAA1 (138103071): 5'-AMP-activated protein kinase, catalytic alpha subunit [K07198; EC 2.7.11.31]
* PRKAA2 (138114265): 5'-AMP-activated protein kinase, catalytic alpha subunit [K07198; EC 2.7.11.31]
* PRKAB2 (138114383): 5'-AMP-activated protein kinase, regulatory beta subunit [K07199]
* PRKAB1 (138119281): 5'-AMP-activated protein kinase, regulatory beta subunit [K07199]
* PRKAG1 (138100090): 5'-AMP-activated protein kinase, regulatory gamma subunit [K07200]
* PRKAG2 (138106197): 5'-AMP-activated protein kinase, regulatory gamma subunit [K07200]
* PRKAG3 (138113077): 5'-AMP-activated protein kinase, regulatory gamma subunit [K07200]
* PPARGC1A (138109929): alpha peroxisome proliferator-activated receptor gamma coactivator 1-alpha [K07202]
* MTOR (138121288): serine/threonine-protein kinase mTOR [K07203; EC 2.7.11.1]
* KRAS (138104243): GTPase KRas [K07827]
* NRAS (138098859): GTPase NRas [K07828]
* RRAS2 (138111297): Ras-related protein R-Ras2 [K07830]
* MRAS (138113117): Ras-related protein M-Ras [K07831]
* ADCY1 (138105765): adenylate cyclase 1 [K08041; EC 4.6.1.1]
* ADCY2 (138104843): adenylate cyclase 2 [K08042; EC 4.6.1.1]
* ADCY3 (138108780): adenylate cyclase 3 [K08043; EC 4.6.1.1]
* ADCY5 (138113143): adenylate cyclase 5 [K08045; EC 4.6.1.1]
* ADCY6 (138100075): adenylate cyclase 6 [K08046; EC 4.6.1.1]
* ADCY7 (138116968): adenylate cyclase 7 [K08047; EC 4.6.1.1]
* ADCY8 (138105472): adenylate cyclase 8 [K08048; EC 4.6.1.1]
* ADCY9 (138118890): adenylate cyclase 9 [K08049; EC 4.6.1.1]
* PIK3R4 (138106590): phosphoinositide-3-kinase, regulatory subunit 4 [K08333; EC 2.7.11.1]
* BECN1 (138099138): beclin [K08334]
* PLIN1 (138116521): perilipin-1 [K08768]
* EGR1 (138118200): early growth response protein 1 [K09203]
* MEF2A (138116594): MADS-box transcription enhancer factor 2A [K09260]
* MEF2B (138099856): MADS-box transcription enhancer factor 2B [K09261]
* MYL2 (138119329): myosin regulatory light chain 2 [K10351]
* MAP1LC3C (138107242): microtubule-associated protein 1 light chain [K10435]
* MAP1LC3B (138117136): microtubule-associated protein 1 light chain [K10435]
* MAP1LC3A (138120826): microtubule-associated protein 1 light chain [K10435]
* HDAC5 (138099238): histone deacetylase 4/5 [K11406; EC 3.5.1.98]
* HDAC4 (138113445): histone deacetylase 4/5 [K11406; EC 3.5.1.98]
* TFAM (138112149): transcription factor A, mitochondrial [K11830]
* NRF1 (138104514): nuclear respiratory factor 1 [K11831]
* ACTA2 (138112461): actin, aortic smooth muscle [K12313]
* MYL3 (138106136): myosin light chain 3 [K12749]
* 138099493: myosin light chain 4 [K12750]
* NOS1 (138119191): nitric-oxide synthase, brain [K13240; EC 1.14.13.39]
* NOS2 (138120425): nitric-oxide synthase, inducible [K13241; EC 1.14.13.39]
* NOS3 (138106095): nitric-oxide synthase, endothelial [K13242; EC 1.14.13.39]
* PDE3B (138111300): cGMP-inhibited 3',5'-cyclic phosphodiesterase B [K13296; EC 3.1.4.17]
* KLF2 (138099791): krueppel-like factor 2 [K17845]
* PRKCE (138107900): novel protein kinase C epsilon type [K18050; EC 2.7.11.13]
* PIK3CG (138098299): phosphatidylinositol-4,5-bisphosphate 3-kinase catalytic subunit gamma [K21289; EC 2.7.1.153]
* PIK3R6 (138120128): phosphoinositide-3-kinase regulatory subunit 5/6 [K21290]
* PIK3R5 (138120226): phosphoinositide-3-kinase regulatory subunit 5/6 [K21290]
* SMAD3 (138116697): mothers against decapentaplegic homolog 3 [K23605]
* APELA (138109722): apelin receptor early endogenous ligand [K25355]
